Organism: Acidothermaceae bacterium B102, genome GCA_033097465.1 (Actinomycetota); 6 of 8 orthologous groups of one pathway present.

- Zwf, Glucose-6-phosphate dehydrogenase (COG0364; EC 1.1.1.49): acdb102_34680 (BEP15157.1, 468 aa), acdb102_39420 (BEP15631.1, 515 aa)
  D-glucose 6-phosphate + NADP(+) = 6-phospho-D-glucono-1,5-lactone + NADPH + H(+)
- Pgl, 6-phosphogluconolactonase (COG0363; EC 3.1.1.31): acdb102_39400 (BEP15629.1, 257 aa)
  6-phospho-D-glucono-1,5-lactone + H2O = 6-phospho-D-gluconate + H(+)
- Rpe, Ribulose-5-phosphate 3-epimerase (COG0036; EC 5.1.3.1): acdb102_43270 (BEP16016.1, 223 aa)
  D-ribulose 5-phosphate = D-xylulose 5-phosphate
- RpiB, Ribose 5-phosphate isomerase B (COG0698; EC 5.3.1.6): acdb102_34130 (BEP15102.1, 155 aa)
  aldehydo-D-ribose 5-phosphate = D-ribulose 5-phosphate
- TktA, Transketolase (COG0021; EC 2.2.1.1): acdb102_39440 (BEP15633.1, 705 aa)
  D-sedoheptulose 7-phosphate + D-glyceraldehyde 3-phosphate = aldehydo-D-ribose 5-phosphate + D-xylulose 5-phosphate
- TalB, Transaldolase (COG0176; EC 2.2.1.2): acdb102_39430 (BEP15632.1, 372 aa)
  D-sedoheptulose 7-phosphate + D-glyceraldehyde 3-phosphate = D-erythrose 4-phosphate + beta-D-fructose 6-phosphate
Not found in this genome: Gnd (COG0362), RpiA (COG0120)

Pathway or system: Pentose phosphate pathway.
